UMP biosynthesis via de novo pathway in Rubrivivax albus

Class: Pyrimidine metabolism. Proteins placed by automatic annotation (unreviewed entries).

Sub-pathway: (S)-dihydroorotate from bicarbonate
Step 1 of 3: carbamoyl-phosphate synthase (glutamine-hydrolyzing) (EC 6.3.5.5); glutaminase (EC 3.5.1.2). Genes: carA (ENE75_15585, A0A3S2U1W3)
  hydrogencarbonate + L-glutamine + 2 ATP + H2O = carbamoyl phosphate + L-glutamate + 2 ADP + phosphate + 2 H(+) [RHEA:18633]
  L-glutamine + H2O = L-glutamate + NH4(+) [RHEA:15889]
Step 1 of 3: carbamoyl-phosphate synthase (glutamine-hydrolyzing) (EC 6.3.5.5); carbamoyl-phosphate synthase (ammonia) (EC 6.3.4.16). Genes: carB (ENE75_15580, A0A3S2UNW9)
  hydrogencarbonate + L-glutamine + 2 ATP + H2O = carbamoyl phosphate + L-glutamate + 2 ADP + phosphate + 2 H(+) [RHEA:18633]
  hydrogencarbonate + NH4(+) + 2 ATP = carbamoyl phosphate + 2 ADP + phosphate + 2 H(+) [RHEA:18029]
Step 2 of 3: aspartate carbamoyltransferase (EC 2.1.3.2). Genes: pyrB (ENE75_06530, A0A3S2TN56)
  carbamoyl phosphate + L-aspartate = N-carbamoyl-L-aspartate + phosphate + H(+) [RHEA:20013]
Step 3 of 3: dihydroorotase (EC 3.5.2.3). Genes: pyrC (ENE75_01325, A0A3S2U4R4)
  (S)-dihydroorotate + H2O = N-carbamoyl-L-aspartate + H(+) [RHEA:24296]

Sub-pathway: orotate from (S)-dihydroorotate (quinone route)
Step 1 of 1: dihydroorotate dehydrogenase (quinone) (EC 1.3.5.2). Genes: pyrD (ENE75_02965, A0A3S2VZD2)
  (S)-dihydroorotate + a quinone = orotate + a quinol [RHEA:30187]

Sub-pathway: UMP from orotate
Step 1 of 2: orotate phosphoribosyltransferase (EC 2.4.2.10). Genes: pyrE (ENE75_09660, A0A3S2TND8)
  orotidine 5'-phosphate + diphosphate = orotate + 5-phospho-alpha-D-ribose 1-diphosphate [RHEA:10380]
Step 2 of 2: orotidine-5'-phosphate decarboxylase (EC 4.1.1.23). Genes: pyrF (ENE75_09070, A0A3S3SDP4)
  orotidine 5'-phosphate + H(+) = UMP + CO2 [RHEA:11596]
